Ribosome 50S subunit in Vagococcus penaei CD276T

Genome GCF_001998885.1 (Bacilli); 33 of 33 orthologous groups present.

- RplA, Ribosomal protein L1 (COG0081): BW732_RS02130 (WP_077275246.1, 229 aa)
- RplB, Ribosomal protein L2 (COG0090): BW732_RS06055 (WP_077275934.1, 277 aa)
- RplC, Ribosomal protein L3 (COG0087): BW732_RS06070 (WP_077275937.1, 210 aa)
- RplD, Ribosomal protein L4 (COG0088): BW732_RS06065 (WP_077275936.1, 207 aa)
- RplE, Ribosomal protein L5 (COG0094): BW732_RS06010 (WP_077275925.1, 179 aa)
- RplF, Ribosomal protein L6P/L9E (COG0097): BW732_RS05995 (WP_077275922.1, 178 aa)
- RplI, Ribosomal protein L9 (COG0359): BW732_RS06430 (WP_077275978.1, 150 aa)
- RplJ, Ribosomal protein L10 (COG0244): BW732_RS02125 (WP_077275245.1, 167 aa)
- RplK, Ribosomal protein L11 (COG0080): BW732_RS02135 (WP_077275247.1, 140 aa)
- RplL, Ribosomal protein L7/L12 (COG0222): BW732_RS02120 (WP_077275244.1, 121 aa)
- RplM, Ribosomal protein L13 (COG0102): BW732_RS05910 (WP_077275908.1, 147 aa)
- RplN, Ribosomal protein L14 (COG0093): BW732_RS06020 (WP_077275927.1, 122 aa)
- RplO, Ribosomal protein L15 (COG0200): BW732_RS05975 (WP_077275918.1, 146 aa)
- RplP, Ribosomal protein L16/L10AE (COG0197): BW732_RS06035 (WP_077275930.1, 144 aa)
- RplQ, Ribosomal protein L17 (COG0203): BW732_RS05935 (WP_077275911.1, 128 aa)
- RplR, Ribosomal protein L18 (COG0256): BW732_RS05990 (WP_077275921.1, 118 aa)
- RplS, Ribosomal protein L19 (COG0335): BW732_RS01420 (WP_077275115.1, 115 aa)
- RplT, Ribosomal protein L20 (COG0292): BW732_RS04070 (WP_077275581.1, 119 aa)
- RplU, Ribosomal protein L21 (COG0261): BW732_RS09215 (WP_077276479.1, 102 aa)
- RplV, Ribosomal protein L22 (COG0091): BW732_RS06045 (WP_077275932.1, 115 aa)
- RplW, Ribosomal protein L23 (COG0089): BW732_RS06060 (WP_077275935.1, 95 aa)
- RplX, Ribosomal protein L24 (COG0198): BW732_RS06015 (WP_077275926.1, 103 aa)
- RplY, Ribosomal protein L25 (general stress protein Ctc) (COG1825): BW732_RS03715 (WP_077275528.1, 206 aa)
- RpmA, Ribosomal protein L27 (COG0211): BW732_RS09225 (WP_077276481.1, 94 aa)
- RpmB, Ribosomal protein L28 (COG0227): BW732_RS07370 (WP_077276141.1, 62 aa)
- RpmC, Ribosomal protein L29 (COG0255): BW732_RS06030 (WP_077275929.1, 64 aa)
- RpmD, Ribosomal protein L30/L7E (COG1841): BW732_RS05980 (WP_077275919.1, 59 aa)
- RpmE, Ribosomal protein L31 (COG0254): BW732_RS08970 (WP_077276432.1, 87 aa)
- RpmF, Ribosomal protein L32 (COG0333): BW732_RS00665 (WP_077274978.1, 59 aa)
- RpmG, Ribosomal protein L33 (COG0267): BW732_RS02365 (WP_077275288.1, 49 aa), BW732_RS07980 (WP_077276252.1, 50 aa)
- RpmH, Ribosomal protein L34 (COG0230): BW732_RS06350 (WP_071457793.1, 44 aa)
- RpmI, Ribosomal protein L35 (COG0291): BW732_RS04075 (WP_077275582.1, 66 aa)
- RpmJ, Ribosomal protein L36 (COG0257): BW732_RS05955 (WP_009488082.1, 37 aa)
